Polysaccharide Lyase family PL5_1

CAZy family.
Mechanism: b-elimination
3D Structure Status: ( α / α ) 6 barrel

Activities (name, then the residues and bonds around the reacting bond, then the reactant):
EC 4.2.2.3: endo-b-D-mannuronate-alginate lyase bDManpA 1,4 bDManpA 1,4 bDManpA 1,4 bDManpA
Characterized enzymes:
alginate lyase (AlgL), EC 4.2.2.3 - Azotobacter chroococcum ATCC 4412; GenBank CAA11481.1; UniProt O50660
alginate lyase (AlgL; Avi-AlgL), EC 4.2.2.3 - Azotobacter vinelandii; GenBank AAC04567.1; UniProt O52195
alginate lyase (Alg), EC 4.2.2.3 - Cobetia marina N-1; GenBank BAA33966.1; UniProt Q9ZNB7
(M-specific) alginate lyase, EC 4.2.2.3 - Ectopseudomonas mendocina; GenBank WP_047587958.1
alginate lyase (AlgL), EC 4.2.2.3 - Pseudomonas aeruginosa 8830; GenBank AAA71990.1; UniProt Q06749
alginate lyase (AlgL; Pae-AlgL), EC 4.2.2.3 - Pseudomonas aeruginosa FRD1; GenBank AAA91127.1; UniProt Q06749
alginate lyase (AlgL; PA3547), EC 4.2.2.3 - Pseudomonas aeruginosa PAO1; GenBank AAG06935.1; UniProt Q06749; PDB 4OZV, 4OZW, 7SA8
polyM-specific alginate lyase (AlgA), EC 4.2.2.3 - Pseudomonas sp. E03; GenBank AIY22644.1; UniProt A0A0A1DZ36
polymannuronate lyase (Aly1), EC 4.2.2.3 - Pseudomonas sp. KS-408; GenBank AEW23144.1; UniProt G9J5R3
endolytic alginate lyase (AlgL; PspAlgL), EC 4.2.2.3 - Pseudomonas sp. QD03; GenBank AAR23929.1; UniProt Q597B8
alginate lyase (AlgL), EC 4.2.2.3 - Pseudomonas sp. QDA; GenBank AAN63147.1; UniProt Q6YB88
alginate lyase (AlgL), EC 4.2.2.3 - Pseudomonas syringae pv. syringae FF5; GenBank AAF32371.1; UniProt Q9L7P2